Organism: Rattus norvegicus (translated from human by orthology)
Evidence: text mining, prediction, high-throughput screens or automatic expansion of pathway diagrams; not curated as such by hand

Text-mined or predicted regulation:
- Transcription factors without a cited paper, each regulates transcription of [this gene product]: A0A8I5ZMQ8, E2f4, Egr1, Foxa1, Gata2, Hnf4a, Prdm14 [PAZAR, DoRothEA confidence D]; A6IXY6 [ENCODE-proximal]; Nfkb1, Relb [ReMap, DoRothEA confidence D]

Target: Ly75
Identifier: D3ZQK8